Organism: Devriesea agamarum IMP2, genome GCF_900070355.1 (Actinomycetota); 2 of 8 orthologous groups of one pathway present.

- CysE, Serine acetyltransferase (COG1045; EC 2.3.1.30): BN1724_RS04750 (WP_058235769.1, 202 aa)
  L-serine + acetyl-CoA = O-acetyl-L-serine + CoA
- CysK, Cysteine synthase (COG0031; EC 2.5.1.47): BN1724_RS04755 (WP_058234440.1, 309 aa), BN1724_RS08990 (WP_197671782.1, 400 aa)
  O-acetyl-L-serine + hydrogen sulfide = L-cysteine + acetate
Not found in this genome: CysN (COG2895), MET3 (COG2046), CysC (COG0529), CysH (COG0175), CysJ (COG0369), CysI (COG0155)

Pathway or system: Cysteine biosynthesis.
